Pathway: Propanoate metabolism - Corynebacterium breve
KEGG pathway cbre00640
Organism: Corynebacterium breve (Prokaryotes > Bacteria > Actinomycetota > Corynebacterium)
Projected from a reference pathway through KEGG orthologs, so not all of it need apply to this organism.
Class: Metabolism > Carbohydrate metabolism

Reactions
* Propanoyl-CoA <=> Propenoyl-CoA. Propanoyl-CoA + Oxygen <=> Propenoyl-CoA + Hydrogen peroxide (R12356, EC 1.3.3.6). Catalysed by acyl-CoA oxidase: QP027_11295.
* Propanoyl-CoA => (S)-Methylmalonyl-CoA. ATP + Propanoyl-CoA + HCO3- <=> ADP + Orthophosphate + (S)-Methylmalonyl-CoA (R01859, EC 6.4.1.3). Catalysed by acetyl-CoA/propionyl-CoA/long-chain acyl-CoA carboxylase, biotin carboxylase, biotin carboxyl carrier protein: QP027_02125, QP027_03055; propionyl-CoA/long-chain acyl-CoA carboxylase carboxyl transferase subunit: QP027_02165, QP027_02240; acyl-CoA carboxylase epsilon subunit: QP027_02160.
* Oxaloacetate + Propanoyl-CoA <=> 2-Methylcitrate. 2-Methylcitrate + CoA <=> Propanoyl-CoA + Oxaloacetate + H2O (R00931, EC 2.3.3.5). Catalysed by 2-methylcitrate synthase: QP027_02110.
* 2-Methylcitrate => (Z)-But-2-ene-1,2,3-tricarboxylate. 2-Methylcitrate <=> (Z)-But-2-ene-1,2,3-tricarboxylate + H2O (R04424, EC 4.2.1.79). Catalysed by 2-methylcitrate dehydratase: QP027_02100.
* (Z)-But-2-ene-1,2,3-tricarboxylate <=> (2S,3R)-3-Hydroxybutane-1,2,3-tricarboxylate. (2S,3R)-3-Hydroxybutane-1,2,3-tricarboxylate <=> (Z)-But-2-ene-1,2,3-tricarboxylate + H2O (R04425, EC 4.2.1.99). Catalysed by aconitate hydratase A / 2-methylisocitrate dehydratase: acnA (QP027_05670).
* (2S,3R)-3-Hydroxybutane-1,2,3-tricarboxylate <=> Succinate. (2S,3R)-3-Hydroxybutane-1,2,3-tricarboxylate <=> Pyruvate + Succinate (R00409, EC 4.1.3.30). Catalysed by isocitrate/methylisocitrate lyase: aceA (QP027_11005); methylisocitrate lyase: prpB (QP027_02105).
* Propanoate <=> Propanoyl-CoA. ATP + Propanoate + CoA <=> ADP + Orthophosphate + Propanoyl-CoA (R00920, EC 6.2.1.13). Catalysed by acetate---CoA ligase (ADP-forming) subunit alpha: QP027_12185.
* Propanoyl-CoA => 2-Oxobutanoate. 2 Oxidized ferredoxin + 2-Oxobutanoate + CoA <=> 2 Reduced ferredoxin + Propanoyl-CoA + CO2 + 2 H+ (R01199, EC 1.2.7.1). Catalysed by pyruvate ferredoxin oxidoreductase alpha subunit: QP027_04945; pyruvate ferredoxin oxidoreductase beta subunit: QP027_04940; pyruvate ferredoxin oxidoreductase gamma subunit: QP027_04950.
* Propanoyl phosphate <=> Propanoyl-CoA. Propanoyl-CoA + Orthophosphate <=> Propanoyl phosphate + CoA (R00921, EC 2.3.1.8). Catalysed by phosphate acetyltransferase: pta (QP027_09940).
* 2-Oxobutanoate <=> Propanoyl-CoA. 2-Oxobutanoate + CoA <=> Propanoyl-CoA + Formate (R06987, EC 2.3.1.54). Catalysed by formate C-acetyltransferase: QP027_05410.
* Enzyme N6-(dihydrolipoyl)lysine => Enzyme N6-(lipoyl)lysine. Enzyme N6-(dihydrolipoyl)lysine + NAD+ <=> Enzyme N6-(lipoyl)lysine + NADH + H+ (R07618, EC 1.8.1.4). Catalysed by dihydrolipoyl dehydrogenase: lpdA (QP027_00845).
* Propanoate <=> Propanoyl phosphate. ATP + Propanoate <=> ADP + Propanoyl phosphate (R01353, EC 2.7.2.1). Catalysed by acetate kinase: QP027_09935.
* Propenoyl-CoA => Propanoyl-CoA. Propanoyl-CoA + NADP+ <=> Propenoyl-CoA + NADPH + H+ (R00919, EC 1.3.1.-). Catalysed by acrylyl-CoA reductase (NADPH): QP027_11190.
* Acetyl-CoA => Malonyl-CoA. ATP + Acetyl-CoA + HCO3- <=> ADP + Orthophosphate + Malonyl-CoA (R00742, EC 6.4.1.2). Catalysed by acetyl-CoA/propionyl-CoA/long-chain acyl-CoA carboxylase, biotin carboxylase, biotin carboxyl carrier protein: QP027_02125, QP027_03055.
* 2-Hydroxybutanoic acid <=> 2-Oxobutanoate. 2-Hydroxybutanoic acid + NAD+ <=> 2-Oxobutanoate + NADH + H+ (R01000, EC 1.1.1.27). Catalysed by L-lactate dehydrogenase: QP027_10615.

Modules complete in this genome
* Methylcitrate cycle (M00982)
